EMBL GEMs Leptotrichia trevisanii DSM 22070: Nucleotides
Organism: Leptotrichia trevisanii DSM 22070
3 reactions and 1 gene.
The model file names no subsystems; reactions are grouped by the subsystem or pathway that their identifiers have in BiGG, VMH, KEGG or MetaCyc, so a group may be only a fragment of its pathway.

reaction | equation | compartment | EC | gene rule | PMID
ADKd: Adenylate kinase (d form) | DAMP + DATP <-> 2 DADP | cytosol | - | WP_026748008.1 | -
CPK1: Adenylate kinase | CMP + CTP <-> 2 CDP | cytosol | - | WP_026748008.1 | -
CYTK2_1: Adenylate kinase | CTP + DCMP <-> CDP + DCDP | cytosol | - | WP_026748008.1 | -